Organism: Pelagerythrobacter aerophilus. Proteins placed by automatic annotation (unreviewed entries).

Sub-pathway: FAD from FMN
Step 1 of 1: FAD synthase (EC 2.7.7.2); riboflavin kinase (EC 2.7.1.26). Genes: D2V04_10300 (A0A418NGS5)
  FMN + ATP + H(+) = FAD + diphosphate [RHEA:17237]
  riboflavin + ATP = FMN + ADP + H(+) [RHEA:14357]

Pathway: FAD biosynthesis (cofactor biosynthesis) in Pelagerythrobacter aerophilus.
